Protein translocation > peroxisome > importomer translocation system > receptor polyubiquitination system > component Pex10
Asparagus officinalis, MapMan bin assignment (PLAZA 5.0)

Identifier: 23.4.1.4.2
Parent bin: Protein translocation > peroxisome > importomer translocation system > receptor polyubiquitination system

Genes assigned to this bin (1):
- evm.TU.AsparagusV1_03.1214.V1.1
